Pathway: Pentose and glucuronate interconversions - Niabella soli
KEGG pathway nso00040
Organism: Niabella soli (Prokaryotes > Bacteria > Bacteroidota > Niabella)
Derived from the reference map by orthology, which does not show that the pathway is active here.
Class: Metabolism > Carbohydrate metabolism

## Galacturonate degradation, bacteria, galacturonate => pyruvate + glyceraldehyde-3P (module M00631, complete in this genome)
1) D-Galacturonate <=> D-Tagaturonate (R01983, EC 5.3.1.12). Catalysed by glucuronate isomerase: NIASO_18725.
2) D-Tagaturonate => D-Altronate. D-Altronate + NAD+ <=> D-Tagaturonate + NADH + H+ (R02555, EC 1.1.1.58). Catalysed by tagaturonate reductase: NIASO_18715.
3) D-Altronate => 2-Dehydro-3-deoxy-D-gluconate. D-Altronate <=> 2-Dehydro-3-deoxy-D-gluconate + H2O (R01540, EC 4.2.1.7). Catalysed by altronate hydrolase: NIASO_18720.
4) 2-Dehydro-3-deoxy-D-gluconate <=> 2-Dehydro-3-deoxy-6-phospho-D-gluconate. ATP + 2-Dehydro-3-deoxy-D-gluconate <=> ADP + 2-Dehydro-3-deoxy-6-phospho-D-gluconate (R01541, EC 2.7.1.45). Catalysed by 2-dehydro-3-deoxygluconokinase: NIASO_18740.
5) 2-Dehydro-3-deoxy-6-phospho-D-gluconate <=> Pyruvate + D-Glyceraldehyde 3-phosphate. 2-Dehydro-3-deoxy-6-phospho-D-gluconate <=> D-Glyceraldehyde 3-phosphate + Pyruvate (R05605, EC 4.1.2.14). Catalysed by 2-dehydro-3-deoxyphosphogluconate aldolase / (4S)-4-hydroxy-2-oxoglutarate aldolase: NIASO_18750.

## Pectin degradation (module M00081, partly present)
1) Pectin => Pectate. Pectin + n H2O <=> n Methanol + Pectate (R02362, EC 3.1.1.11). Catalysed by pectinesterase: NIASO_18690, NIASO_18695.
2) Pectate => Digalacturonate. Pectate + H2O <=> Digalacturonate + Pectate (R02360, EC 3.2.1.15). Catalysed by polygalacturonase: NIASO_18680.
3) Digalacturonate => D-Galacturonate. Reaction R07413. No gene is listed for this step.

## Further reactions
UDP-glucose <=> UDP-glucuronate. UDP-glucose + H2O + 2 NAD+ <=> UDP-glucuronate + 2 NADH + 2 H+ (R00286, EC 1.1.1.22). Catalysed by UDPglucose 6-dehydrogenase: NIASO_00975.
D-Xylulose <=> D-Xylulose 5-phosphate. ATP + D-Xylulose <=> ADP + D-Xylulose 5-phosphate (R01639, EC 2.7.1.17). Catalysed by xylulokinase: NIASO_01795.
D-Glucuronate <=> D-Fructuronate (R01482, EC 5.3.1.12). Catalysed by glucuronate isomerase: NIASO_18725.
D-Mannonate <=> 2-Dehydro-3-deoxy-D-gluconate. D-Mannonate <=> 2-Dehydro-3-deoxy-D-gluconate + H2O (R05606, EC 4.2.1.8). Catalysed by mannonate dehydratase: NIASO_17180.
L-Xylulose <=> L-Lyxose (R01906, EC 5.3.1.-). Catalysed by L-rhamnose isomerase / sugar isomerase: NIASO_20550.
D-Xylose <=> D-Xylulose (R01432, EC 5.3.1.5). Catalysed by xylose isomerase: NIASO_01790.
Pectate => D-Galacturonate. Pectate + H2O <=> D-Galacturonate + Pectate (R01982, EC 3.2.1.15). Catalysed by polygalacturonase: NIASO_18680.
4-(4-Deoxy-alpha-D-gluc-4-enuronosyl)-D-galacturonate => 5-Dehydro-4-deoxy-D-glucuronate. 4-(4-Deoxy-alpha-D-gluc-4-enuronosyl)-D-galacturonate <=> 2 5-Dehydro-4-deoxy-D-glucuronate (R04382, EC 4.2.2.6). Catalysed by oligogalacturonide lyase: NIASO_07990.
5-Dehydro-4-deoxy-D-glucuronate <=> (4S)-4,6-Dihydroxy-2,5-dioxohexanoate (R04383, EC 5.3.1.17). Catalysed by 4-deoxy-L-threo-5-hexosulose-uronate ketol-isomerase: NIASO_18735.
Digalacturonate => 4-Deoxy-L-threo-hex-4-enopyranuronate. Digalacturonate <=> 4-Deoxy-L-threo-hex-4-enopyranuronate + D-Galacturonate (R13198, EC 4.2.2.6). Catalysed by oligogalacturonide lyase: NIASO_07990.
4-Deoxy-L-threo-hex-4-enopyranuronate <=> 5-Dehydro-4-deoxy-D-glucuronate (R13196, EC 4.2.99.25). Catalysed by unsaturated pyranuronate lyase: NIASO_18760.
2-Dehydro-3-deoxy-D-gluconate <=> (4S)-4,6-Dihydroxy-2,5-dioxohexanoate. 2-Dehydro-3-deoxy-D-gluconate + NAD+ <=> (4S)-4,6-Dihydroxy-2,5-dioxohexanoate + NADH + H+ (R01542, EC 1.1.1.127). Catalysed by 2-dehydro-3-deoxy-D-gluconate 5-dehydrogenase: NIASO_18730.
D-Ribulose 5-phosphate <=> D-Xylulose 5-phosphate (R01529, EC 5.1.3.1). Catalysed by ribulose-phosphate 3-epimerase: NIASO_12125.
D-Arabinose <=> D-Ribulose (R01577, EC 5.3.1.3). Catalysed by L-fucose/D-arabinose isomerase: fucI (NIASO_00520).
D-Ribulose <=> D-Ribulose 5-phosphate. ATP + D-Ribulose <=> ADP + D-Ribulose 5-phosphate (R01526, EC 2.7.1.16, 2.7.1.47). Catalysed by L-ribulokinase: NIASO_07370; D-ribulokinase: NIASO_10195.
L-Arabinose <=> L-Ribulose (R01761, EC 5.3.1.4). Catalysed by L-arabinose isomerase: NIASO_03305, NIASO_07360.
L-Ribulose <=> L-Ribulose 5-phosphate. ATP + L-Ribulose <=> ADP + L-Ribulose 5-phosphate (R02439, EC 2.7.1.16). Catalysed by L-ribulokinase: NIASO_07370.
L-Ribulose 5-phosphate <=> D-Xylulose 5-phosphate (R05850, EC 5.1.3.4). Catalysed by L-ribulose-5-phosphate 4-epimerase: sgaE (NIASO_07365).

## Modules complete in this genome
Galacturonate degradation, bacteria, galacturonate => pyruvate + glyceraldehyde-3P (M00631)
